(R,R)-butane-2,3-diol biosynthesis in Candidatus Criblamydia sequanensis CRIB-18

Class: Polyol metabolism. Proteins placed by automatic annotation (unreviewed entries).

Sub-pathway: (R,R)-butane-2,3-diol from pyruvate
Step 2 of 3: acetolactate decarboxylase (EC 4.1.1.5). Genes: CSEC_0094 (A0A090D062)
  (2S)-2-acetolactate + H(+) = (R)-acetoin + CO2 [RHEA:21580]
